One subsystem of EMBL GEMs Sphingomonas rubra CGMCC 1 9113, a genome-scale metabolic model of Sphingomonas rubra CGMCC 1 9113: 106 reactions and 17 genes.
The model file names no subsystems; reactions are grouped by the subsystem or pathway that their identifiers have in BiGG, VMH, KEGG or MetaCyc, so a group may be only a fragment of its pathway.

- 2-Acyl-sn-glycero-3-phosphoethanolamine (n-C12:0) + ATP + Dodecanoate (n-C12:0) => AMP + Phosphatidylethanolamine (didodecanoyl, n-C12:0) + Diphosphate in the cytosol. 2-acyl-glycerophospho-ethanolamine acyltransferase (n-C12:0), encoded by WP_093331764.1.
- 2-Acyl-sn-glycero-3-phosphoethanolamine (n-C14:0) + ATP + Tetradecanoate (n-C14:0) => AMP + Phosphatidylethanolamine (ditetradecanoyl, n-C14:0) + Diphosphate in the cytosol. 2-acyl-glycerophospho-ethanolamine acyltransferase (n-C14:0), encoded by WP_093331764.1.
- 2-Acyl-sn-glycero-3-phosphoethanolamine (n-C14:1) + ATP + Tetradecenoate (n-C14:1) => AMP + Phosphatidylethanolamine (ditetradec-7-enoyl, n-C14:1) + Diphosphate in the cytosol. 2-acyl-glycerophospho-ethanolamine acyltransferase (n-C14:1), encoded by WP_093331764.1.
- 2-Acyl-sn-glycero-3-phosphoethanolamine (n-C16:1) + ATP + Hexadecenoate (n-C16:1) => AMP + Phosphatidylethanolamine (dihexadec-9enoyl, n-C16:1) + Diphosphate in the cytosol. 2-acyl-glycerophospho-ethanolamine acyltransferase (n-C16:1), encoded by WP_093331764.1.
- 2-Acyl-sn-glycero-3-phosphoethanolamine (n-C18:1) + ATP + Octadecenoate (n-C18:1) => AMP + Phosphatidylethanolamine (dioctadec-11-enoyl, n-C18:1) + Diphosphate in the cytosol. 2-acyl-glycerophospho-ethanolamine acyltransferase (n-C18:1), encoded by WP_093331764.1.
- 2-Acyl-sn-glycero-3-phosphoglycerol (n-C12:0) + ATP + Dodecanoate (n-C12:0) => AMP + Phosphatidylglycerol (didodecanoyl, n-C12:0) + Diphosphate in the cytosol. 2-acyl-glycerophospho-glycerol acyltransferase (n-C12:0), encoded by WP_093331764.1.
- 2-Acyl-sn-glycero-3-phosphoglycerol (n-C14:0) + ATP + Tetradecanoate (n-C14:0) => AMP + Phosphatidylglycerol (ditetradecanoyl, n-C14:0) + Diphosphate in the cytosol. 2-acyl-glycerophospho-glycerol acyltransferase (n-C14:0), encoded by WP_093331764.1.
- 2-Acyl-sn-glycero-3-phosphoglycerol (n-C14:1) + ATP + Tetradecenoate (n-C14:1) => AMP + Phosphatidylglycerol (ditetradec-7-enoyl, n-C14:1) + Diphosphate in the cytosol. 2-acyl-glycerophospho-glycerol acyltransferase (n-C14:1), encoded by WP_093331764.1.
- 2-Acyl-sn-glycero-3-phosphoglycerol (n-C16:1) + ATP + Hexadecenoate (n-C16:1) => AMP + Phosphatidylglycerol (dihexadec-9-enoyl, n-C16:1) + Diphosphate in the cytosol. 2-acyl-glycerophospho-glycerol acyltransferase (n-C16:1), encoded by WP_093331764.1.
- 2-Acyl-sn-glycero-3-phosphoglycerol (n-C18:1) + ATP + Octadecenoate (n-C18:1) => AMP + Phosphatidylglycerol (dioctadec-11-enoyl, n-C18:1) + Diphosphate in the cytosol. 2-acyl-glycerophospho-glycerol acyltransferase (n-C18:1), encoded by WP_093331764.1.
- Dodecanoyl-ACP (n-C12:0ACP) + H+ + Phosphate => Acyl carrier protein + Dodecanoly-phosphate (n-C12:0) in the cytosol. Acyl-(acyl carrier protein):phosphate acyltransferase (C12:0), encoded by WP_093333909.1 or (WP_055843503.1 and WP_093333909.1).
- Dodecanoly-phosphate (n-C12:0) + Glycerol 3-phosphate => 1-dodecanoyl-sn-glycerol 3-phosphate + H+ + Phosphate in the cytosol. Acyl-phosphate:glycerol-3-phosphate acyltransferase (C12:0), encoded by WP_093331959.1.
- 1-dodecanoyl-sn-glycerol 3-phosphate + Dodecanoyl-ACP (n-C12:0ACP) => Acyl carrier protein + 1,2-didodecanoyl-sn-glycerol 3-phosphate in the cytosol. 1-tetradecanoyl-sn-glycerol 3-phosphate O-acyltransferase (n-C12:0) (EC 2.3.1.51), encoded by WP_093333900.1.
- CTP + H+ + 1,2-didodecanoyl-sn-glycerol 3-phosphate => CDP-1,2-didodecanoylglycerol + Diphosphate in the cytosol. CDP-diacylglycerol synthetase (n-C12:0) (EC 2.7.7.41), encoded by WP_093330828.1.
- CDP-1,2-didodecanoylglycerol + Glycerol 3-phosphate => CMP + H+ + Phosphatidylglycerophosphate (didodecanoyl, n-C12:0) in the cytosol. Phosphatidylglycerol synthase (n-C12:0) (EC 2.7.8.5), encoded by WP_093331766.1.
- H+ + Myristoyl-ACP (n-C14:0ACP) + Phosphate => Acyl carrier protein + Tetradecanoyl-phosphate (n-C14:0) in the cytosol. Acyl-(acyl carrier protein):phosphate acyltransferase (C14:0), encoded by WP_093333909.1 or (WP_055843503.1 and WP_093333909.1).
- Glycerol 3-phosphate + Tetradecanoyl-phosphate (n-C14:0) => 1-tetradecanoyl-sn-glycerol 3-phosphate + H+ + Phosphate in the cytosol. Acyl-phosphate:glycerol-3-phosphate acyltransferase (C14:0), encoded by WP_093331959.1.
- 1-tetradecanoyl-sn-glycerol 3-phosphate + Myristoyl-ACP (n-C14:0ACP) => Acyl carrier protein + 1,2-ditetradecanoyl-sn-glycerol 3-phosphate in the cytosol. 1-tetradecanoyl-sn-glycerol 3-phosphate O-acyltransferase (n-C14:0) (EC 2.3.1.51), encoded by WP_093333900.1.
- CTP + H+ + 1,2-ditetradecanoyl-sn-glycerol 3-phosphate => CDP-1,2-ditetradecanoylglycerol + Diphosphate in the cytosol. CDP-diacylglycerol synthetase (n-C14:0) (EC 2.7.7.41), encoded by WP_093330828.1.
- CDP-1,2-ditetradecanoylglycerol + Glycerol 3-phosphate => CMP + H+ + Phosphatidylglycerophosphate (ditetradecanoyl, n-C14:0) in the cytosol. Phosphatidylglycerol synthase (n-C14:0), encoded by WP_093331766.1.
- H+ + Phosphate + Cis-tetradec-7-enoyl-[acyl-carrier protein] (n-C14:1) => Acyl carrier protein + Tetradecanoyl-phosphate (n-C14:1) in the cytosol. Acyl-(acyl carrier protein):phosphate acyltransferase (C14:1), encoded by WP_093333909.1 or (WP_055843503.1 and WP_093333909.1).
- Glycerol 3-phosphate + Tetradecanoyl-phosphate (n-C14:1) => 1-tetradec-7-enoyl-sn-glycerol 3-phosphate + H+ + Phosphate in the cytosol. Acyl-phosphate:glycerol-3-phosphate acyltransferase (C14:1), encoded by WP_093331959.1.
- 1-tetradec-7-enoyl-sn-glycerol 3-phosphate + Cis-tetradec-7-enoyl-[acyl-carrier protein] (n-C14:1) => Acyl carrier protein + 1,2-ditetradec-7-enoyl-sn-glycerol 3-phosphate in the cytosol. 1-tetradec-7-enoyl-sn-glycerol 3-phosphate O-acyltransferase (n-C14:1) (EC 2.3.1.51), encoded by WP_093333900.1.
- CTP + H+ + 1,2-ditetradec-7-enoyl-sn-glycerol 3-phosphate => CDP-1,2-ditetradec-7-enoylglycerol + Diphosphate in the cytosol. CDP-diacylglycerol synthetase (n-C14:1) (EC 2.7.7.41), encoded by WP_093330828.1.
- CDP-1,2-ditetradec-7-enoylglycerol + Glycerol 3-phosphate => CMP + H+ + Phosphatidylglycerophosphate (ditetradec-7-enoyl, n-C14:1) in the cytosol. Phosphatidylglycerol synthase (n-C14:1), encoded by WP_093331766.1.
- H+ + Palmitoyl-ACP (n-C16:0ACP) + Phosphate => Acyl carrier protein + Hexadecanoyl-phosphate (n-C16:0) in the cytosol. Acyl-(acyl carrier protein):phosphate acyltransferase (C16:0), encoded by WP_093333909.1 or (WP_055843503.1 and WP_093333909.1).
- Glycerol 3-phosphate + Hexadecanoyl-phosphate (n-C16:0) => 1-hexadecanoyl-sn-glycerol 3-phosphate + H+ + Phosphate in the cytosol. Acyl-phosphate:glycerol-3-phosphate acyltransferase (C16:0), encoded by WP_093331959.1.
- 1-hexadecanoyl-sn-glycerol 3-phosphate + Palmitoyl-ACP (n-C16:0ACP) => Acyl carrier protein + 1,2-dihexadecanoyl-sn-glycerol 3-phosphate in the cytosol. 1-hexadecanoyl-sn-glycerol 3-phosphate O-acyltransferase (n-C16:0) (EC 2.3.1.51), encoded by WP_093333900.1.
- CTP + H+ + 1,2-dihexadecanoyl-sn-glycerol 3-phosphate => CDP-1,2-dihexadecanoylglycerol + Diphosphate in the cytosol. CDP-diacylglycerol synthetase (n-C16:0) (EC 2.7.7.41), encoded by WP_093330828.1.
- CDP-1,2-dihexadecanoylglycerol + Glycerol 3-phosphate => CMP + H+ + Phosphatidylglycerophosphate (dihexadecanoyl, n-C16:0) in the cytosol. Phosphatidylglycerol synthase (n-C16:0) (EC 2.7.8.5), encoded by WP_093331766.1.
- CDP-1,2-dihexadecanoylglycerol + L-Serine => CMP + H+ + Phosphatidylserine (dihexadecanoyl, n-C16:0) in the cytosol. Phosphatidylserine syntase (n-C16:0) (EC 2.7.8.8), encoded by WP_093330341.1.
- H+ + Phosphatidylserine (dihexadecanoyl, n-C16:0) => CO2 + Phosphatidylethanolamine (dihexadecanoyl, n-C16:0) in the cytosol. Phosphatidylserine decarboxylase (n-C16:0) (EC 4.1.1.65), encoded by WP_093330339.1.
- H+ + Cis-hexadec-9-enoyl-[acyl-carrier protein] (n-C16:1) + Phosphate => Acyl carrier protein + Hexadecanoyl-phosphate (n-C16:1) in the cytosol. Acyl-(acyl carrier protein):phosphate acyltransferase (C16:1), encoded by WP_093333909.1 or (WP_055843503.1 and WP_093333909.1).
- Glycerol 3-phosphate + Hexadecanoyl-phosphate (n-C16:1) => 1-hexadec-9-enoyl-sn-glycerol 3-phosphate + H+ + Phosphate in the cytosol. Acyl-phosphate:glycerol-3-phosphate acyltransferase (C16:1), encoded by WP_093331959.1.
- 1-hexadec-9-enoyl-sn-glycerol 3-phosphate + Cis-hexadec-9-enoyl-[acyl-carrier protein] (n-C16:1) => Acyl carrier protein + 1,2-dihexadec-9-enoyl-sn-glycerol 3-phosphate in the cytosol. 1-hexadec-7-enoyl-sn-glycerol 3-phosphate O-acyltransferase (n-C16:1) (EC 2.3.1.51), encoded by WP_093333900.1.
- CTP + H+ + 1,2-dihexadec-9-enoyl-sn-glycerol 3-phosphate => CDP-1,2-dihexadec-9-enoylglycerol + Diphosphate in the cytosol. CDP-diacylglycerol synthetase (n-C16:1) (EC 2.7.7.41), encoded by WP_093330828.1.
- CDP-1,2-dihexadec-9-enoylglycerol + Glycerol 3-phosphate => CMP + H+ + Phosphatidylglycerophosphate (dihexadec-9-enoyl, n-C16:1) in the cytosol. Phosphatidylglycerol synthase (n-C16:1) (EC 2.7.8.5), encoded by WP_093331766.1.
- H+ + Octadecanoyl-ACP (n-C18:0ACP) + Phosphate => Acyl carrier protein + Octadecanoyl-phosphate (n-C18:0) in the cytosol. Acyl-(acyl carrier protein):phosphate acyltransferase (C18:0), encoded by WP_093333909.1 or (WP_055843503.1 and WP_093333909.1).
- Glycerol 3-phosphate + Octadecanoyl-phosphate (n-C18:0) => 1-octadecanoyl-sn-glycerol 3-phosphate + H+ + Phosphate in the cytosol. Acyl-phosphate:glycerol-3-phosphate acyltransferase (C18:0), encoded by WP_093331959.1.
- 1-octadecanoyl-sn-glycerol 3-phosphate + Octadecanoyl-ACP (n-C18:0ACP) => Acyl carrier protein + 1,2-dioctadecanoyl-sn-glycerol 3-phosphate in the cytosol. 1-octadecanoyl-sn-glycerol 3-phosphate O-acyltransferase (n-C18:0) (EC 2.3.1.51), encoded by WP_093333900.1.
- CTP + H+ + 1,2-dioctadecanoyl-sn-glycerol 3-phosphate => CDP-1,2-dioctadecanoylglycerol + Diphosphate in the cytosol. CDP-diacylglycerol synthetase (n-C18:0) (EC 2.7.7.41), encoded by WP_093330828.1.
- CDP-1,2-dioctadecanoylglycerol + Glycerol 3-phosphate => CMP + H+ + Phosphatidylglycerophosphate (dioctadecanoyl, n-C18:0) in the cytosol. Phosphatidylglycerol synthase (n-C18:0) (EC 2.7.8.5), encoded by WP_093331766.1.
- CDP-1,2-dioctadecanoylglycerol + L-Serine => CMP + H+ + Phosphatidylserine (dioctadecanoyl, n-C18:0) in the cytosol. Phosphatidylserine syntase (n-C18:0) (EC 2.7.8.8), encoded by WP_093330341.1.
- H+ + Phosphatidylserine (dioctadecanoyl, n-C18:0) => CO2 + Phosphatidylethanolamine (dioctadecanoyl, n-C18:0) in the cytosol. Phosphatidylserine decarboxylase (n-C18:0) (EC 4.1.1.65), encoded by WP_093330339.1.
- H+ + Cis-octadec-11-enoyl-[acyl-carrier protein] (n-C18:1) + Phosphate => Acyl carrier protein + Octadecanoyl-phosphate (n-C18:1) in the cytosol. Acyl-(acyl carrier protein):phosphate acyltransferase (C18:1), encoded by WP_093333909.1 or (WP_055843503.1 and WP_093333909.1).
- Glycerol 3-phosphate + Octadecanoyl-phosphate (n-C18:1) => 1-octadec-11-enoyl-sn-glycerol 3-phosphate + H+ + Phosphate in the cytosol. Acyl-phosphate:glycerol-3-phosphate acyltransferase (C18:1), encoded by WP_093331959.1.
- 1-octadec-11-enoyl-sn-glycerol 3-phosphate + Cis-octadec-11-enoyl-[acyl-carrier protein] (n-C18:1) => Acyl carrier protein + 1,2-dioctadec-11-enoyl-sn-glycerol 3-phosphate in the cytosol. 1-octadec-7-enoyl-sn-glycerol 3-phosphate O-acyltransferase (n-C18:1) (EC 2.3.1.51), encoded by WP_093333900.1.
- CTP + H+ + 1,2-dioctadec-11-enoyl-sn-glycerol 3-phosphate => CDP-1,2-dioctadec-11-enoylglycerol + Diphosphate in the cytosol. CDP-diacylglycerol synthetase (n-C18:1) (EC 2.7.7.41), encoded by WP_093330828.1.
- CDP-1,2-dioctadec-11-enoylglycerol + Glycerol 3-phosphate => CMP + H+ + Phosphatidylglycerophosphate (dioctadec-11-enoyl, n-C18:1) in the cytosol. Phosphatidylglycerol synthase (n-C18:1) (EC 2.7.8.5), encoded by WP_093331766.1.
- 2-Acyl-sn-glycero-3-phosphoethanolamine (n-C16:0) + H2O => Sn-Glycero-3-phosphoethanolamine + H+ + Hexadecanoate (n-C16:0) in the cytosol. Lysophospholipase L2 (2-acylglycerophosphoethanolamine, n-C16:0) (EC 3.1.1.5), encoded by WP_093333860.1 or WP_093334246.1.
- Sn-Glycero-3-phosphoethanolamine + H2O => Ethanolamine + Glycerol 3-phosphate + H+ in the cytosol. Glycerophosphodiester phosphodiesterase (Glycerophosphoethanolamine) (EC 3.1.4.46), encoded by WP_093333104.1.
- Glycerol 3-phosphate + Nicotinamide adenine dinucleotide <=> Dihydroxyacetone phosphate + H+ + Nicotinamide adenine dinucleotide - reduced in the cytosol. Glycerol-3-phosphate dehydrogenase (NAD) (EC 1.1.1.94), encoded by WP_093331624.1.
- 2-Acyl-sn-glycero-3-phosphoethanolamine (n-C16:0) + ATP + Hexadecanoate (n-C16:0) => AMP + Phosphatidylethanolamine (dihexadecanoyl, n-C16:0) + Diphosphate in the cytosol. 2-acyl-glycerophospho-ethanolamine acyltransferase (n-C16:0) (EC 2.3.1.40), encoded by WP_093331764.1.
- 2-Acyl-sn-glycero-3-phosphoglycerol (n-C16:0) + ATP + Hexadecanoate (n-C16:0) => AMP + Phosphatidylglycerol (dihexadecanoyl, n-C16:0) + Diphosphate in the cytosol. 2-acyl-glycerophospho-glycerol acyltransferase (n-C16:0), encoded by WP_093331764.1.
- 2-Acyl-sn-glycero-3-phosphoethanolamine (n-C18:0) + H2O => Sn-Glycero-3-phosphoethanolamine + H+ + Octadecanoate (n-C18:0) in the cytosol. Lysophospholipase L2 (2-acylglycerophosphoethanolamine, n-C18:0) (EC 3.1.1.5), encoded by WP_093333860.1 or WP_093334246.1.
- 2-Acyl-sn-glycero-3-phosphoethanolamine (n-C18:0) + ATP + Octadecanoate (n-C18:0) => AMP + Phosphatidylethanolamine (dioctadecanoyl, n-C18:0) + Diphosphate in the cytosol. 2-acyl-glycerophospho-ethanolamine acyltransferase (n-C18:0) (EC 2.3.1.40), encoded by WP_093331764.1.
- 2-Acyl-sn-glycero-3-phosphoglycerol (n-C18:0) + ATP + Octadecanoate (n-C18:0) => AMP + Phosphatidylglycerol (dioctadecanoyl, n-C18:0) + Diphosphate in the cytosol. 2-acyl-glycerophospho-glycerol acyltransferase (n-C18:0), encoded by WP_093331764.1.
- H2O + Phosphatidylglycerophosphate (didodecanoyl, n-C12:0) => Phosphatidylglycerol (didodecanoyl, n-C12:0) + Phosphate in the periplasm. Phosphatidylglycerol phosphate phosphatase (periplasm, n-C14:0) (EC 3.1.3.27), no gene assigned.
- 2 Phosphatidylglycerol (didodecanoyl, n-C12:0) <=> Cardiolipin (tetradodecanoyl, n-C12:0) + Glycerol in the periplasm. Cardiolipin synthase (periplasmic, n-C12:0), encoded by WP_093331792.1 or WP_093333808.1.
- Cardiolipin (tetradodecanoyl, n-C12:0) + H2O => H+ + 1,2-didodecanoyl-sn-glycerol 3-phosphate + Phosphatidylglycerol (didodecanoyl, n-C12:0) in the periplasm. Cardiolipin hydrolase (periplasm, n-C12:0), no gene assigned.
- H2O + 1,2-didodecanoyl-sn-glycerol 3-phosphate => 1-dodecanoyl-sn-glycerol 3-phosphate + Dodecanoate (n-C12:0) + H+ in the periplasm. Phospholipase A2 (phosphatidate, n-C12:0) (periplasm) (EC 3.1.1.4), no gene assigned.
- 1-dodecanoyl-sn-glycerol 3-phosphate + H2O => Dodecanoate (n-C12:0) + Glycerol 3-phosphate + H+ in the periplasm. Lysophospholipase L1 (2-acylglycerophosphotidate, n-C12:0) (periplasm) (EC 3.1.1.5), encoded by WP_093331972.1 or WP_093333826.1.
- H2O + Phosphatidylglycerol (didodecanoyl, n-C12:0) => 2-Acyl-sn-glycero-3-phosphoglycerol (n-C12:0) + Dodecanoate (n-C12:0) + H+ in the periplasm. Phospholipase A1 (phosphatidylglycerol, n-C12:0) (periplasm), no gene assigned.
- 2 Phosphatidylglycerol (ditetradecanoyl, n-C14:0) <=> Cardiolipin (tetratetradecanoyl, n-C14:0) + Glycerol in the periplasm. Cardiolipin synthase (periplasmic, n-C14:0), encoded by WP_093333808.1.
- Cardiolipin (tetratetradecanoyl, n-C14:0) + H2O => H+ + 1,2-ditetradecanoyl-sn-glycerol 3-phosphate + Phosphatidylglycerol (ditetradecanoyl, n-C14:0) in the periplasm. Cardiolipin hydrolase (periplasm, n-C14:0), no gene assigned.
- H2O + 1,2-ditetradecanoyl-sn-glycerol 3-phosphate => 1-tetradecanoyl-sn-glycerol 3-phosphate + H+ + Tetradecanoate (n-C14:0) in the periplasm. Phospholipase A2 (phosphatidate, n-C14:0) (periplasm) (EC 3.1.1.4), no gene assigned.
- 1-tetradecanoyl-sn-glycerol 3-phosphate + H2O => Glycerol 3-phosphate + H+ + Tetradecanoate (n-C14:0) in the periplasm. Lysophospholipase L1 (2-acylglycerophosphotidate, n-C14:0) (periplasm) (EC 3.1.1.5), encoded by WP_093331972.1 or WP_093333826.1.
- H2O + Phosphatidylglycerol (ditetradecanoyl, n-C14:0) => 2-Acyl-sn-glycero-3-phosphoglycerol (n-C14:0) + H+ + Tetradecanoate (n-C14:0) in the periplasm. Phospholipase A1 (phosphatidylglycerol, n-C14:0) (periplasm), no gene assigned.
- 2 Phosphatidylglycerol (ditetradec-7-enoyl, n-C14:1) <=> Cardiolipin (tetratetradec-7-enoyl, n-C14:1) + Glycerol in the periplasm. Cardiolipin synthase (periplasmic, n-C14:1), encoded by WP_093333808.1.
- Cardiolipin (tetratetradec-7-enoyl, n-C14:1) + H2O => H+ + 1,2-ditetradec-7-enoyl-sn-glycerol 3-phosphate + Phosphatidylglycerol (ditetradec-7-enoyl, n-C14:1) in the periplasm. Cardiolipin hydrolase (periplasm, n-C14:1), no gene assigned.
- H2O + 1,2-ditetradec-7-enoyl-sn-glycerol 3-phosphate => 1-tetradec-7-enoyl-sn-glycerol 3-phosphate + H+ + Tetradecenoate (n-C14:1) in the periplasm. Phospholipase A2 (phosphatidate, n-C14:1) (periplasm) (EC 3.1.1.4), no gene assigned.
- 1-tetradec-7-enoyl-sn-glycerol 3-phosphate + H2O => Glycerol 3-phosphate + H+ + Tetradecenoate (n-C14:1) in the periplasm. Lysophospholipase L1 (2-acylglycerophosphotidate, n-C14:1) (periplasm) (EC 3.1.1.5), encoded by WP_093331972.1 or WP_093333826.1.
- H2O + Phosphatidylglycerol (ditetradec-7-enoyl, n-C14:1) => 2-Acyl-sn-glycero-3-phosphoglycerol (n-C14:1) + H+ + Tetradecenoate (n-C14:1) in the periplasm. Phospholipase A1 (phosphatidylglycerol, n-C14:1) (periplasm), no gene assigned.
- 2 Phosphatidylglycerol (dihexadecanoyl, n-C16:0) <=> Cardiolipin (tetrahexadecanoyl, n-C16:0) + Glycerol in the periplasm. Cardiolipin synthase (periplasmic, n-C16:0), encoded by WP_093331792.1 or WP_093333808.1.
- Cardiolipin (tetrahexadecanoyl, n-C16:0) + H2O => H+ + 1,2-dihexadecanoyl-sn-glycerol 3-phosphate + Phosphatidylglycerol (dihexadecanoyl, n-C16:0) in the periplasm. Cardiolipin hydrolase (periplasm, n-C16:0), no gene assigned.
- H2O + 1,2-dihexadecanoyl-sn-glycerol 3-phosphate => 1-hexadecanoyl-sn-glycerol 3-phosphate + H+ + Hexadecanoate (n-C16:0) in the periplasm. Phospholipase A2 (phosphatidate, n-C16:0) (periplasm) (EC 3.1.1.4), no gene assigned.
- 1-hexadecanoyl-sn-glycerol 3-phosphate + H2O => Glycerol 3-phosphate + H+ + Hexadecanoate (n-C16:0) in the periplasm. Lysophospholipase L1 (2-acylglycerophosphotidate, n-C16:0) (periplasm) (EC 3.1.1.5), encoded by WP_093331972.1 or WP_093333826.1.
- H2O + Phosphatidylglycerol (dihexadecanoyl, n-C16:0) => 2-Acyl-sn-glycero-3-phosphoglycerol (n-C16:0) + H+ + Hexadecanoate (n-C16:0) in the periplasm. Phospholipase A1 (phosphatidylglycerol, n-C16:0) (periplasm), no gene assigned.
- 2 Phosphatidylglycerol (dihexadec-9-enoyl, n-C16:1) <=> Cardiolipin (tetrahexadec-9-enoyl, n-C16:1) + Glycerol in the periplasm. Cardiolipin synthase (periplasmic, n-C16:1), encoded by WP_093331792.1 or WP_093333808.1.
- Cardiolipin (tetrahexadec-9-enoyl, n-C16:1) + H2O => H+ + 1,2-dihexadec-9-enoyl-sn-glycerol 3-phosphate + Phosphatidylglycerol (dihexadec-9-enoyl, n-C16:1) in the periplasm. Cardiolipin hydrolase (periplasm, n-C16:1), no gene assigned.
- H2O + 1,2-dihexadec-9-enoyl-sn-glycerol 3-phosphate => 1-hexadec-9-enoyl-sn-glycerol 3-phosphate + H+ + Hexadecenoate (n-C16:1) in the periplasm. Phospholipase A2 (phosphatidate, n-C16:1) (periplasm), no gene assigned.
- 1-hexadec-9-enoyl-sn-glycerol 3-phosphate + H2O => Glycerol 3-phosphate + H+ + Hexadecenoate (n-C16:1) in the periplasm. Lysophospholipase L1 (2-acylglycerophosphotidate, n-C16:1) (periplasm), encoded by WP_093331972.1 or WP_093333826.1.
- H2O + Phosphatidylglycerol (dihexadec-9-enoyl, n-C16:1) => 2-Acyl-sn-glycero-3-phosphoglycerol (n-C16:1) + H+ + Hexadecenoate (n-C16:1) in the periplasm. Phospholipase A1 (phosphatidylglycerol, n-C16:1) (periplasm), no gene assigned.
- 2 Phosphatidylglycerol (dioctadecanoyl, n-C18:0) <=> Cardiolipin (tetraoctadecanoyl, n-C18:0) + Glycerol in the periplasm. Cardiolipin synthase (periplasmic, n-C18:0), encoded by WP_093331792.1 or WP_093333808.1.
- Cardiolipin (tetraoctadecanoyl, n-C18:0) + H2O => H+ + 1,2-dioctadecanoyl-sn-glycerol 3-phosphate + Phosphatidylglycerol (dioctadecanoyl, n-C18:0) in the periplasm. Cardiolipin hydrolase (periplasm, n-C18:0), no gene assigned.
- H2O + 1,2-dioctadecanoyl-sn-glycerol 3-phosphate => 1-octadecanoyl-sn-glycerol 3-phosphate + H+ + Octadecanoate (n-C18:0) in the periplasm. Phospholipase A2 (phosphatidate, n-C18:0) (periplasm) (EC 3.1.1.4), no gene assigned.
- 1-octadecanoyl-sn-glycerol 3-phosphate + H2O => Glycerol 3-phosphate + H+ + Octadecanoate (n-C18:0) in the periplasm. Lysophospholipase L1 (2-acylglycerophosphotidate, n-C18:0) (periplasm) (EC 3.1.1.5), encoded by WP_093331972.1 or WP_093333826.1.
- H2O + Phosphatidylglycerol (dioctadecanoyl, n-C18:0) => 2-Acyl-sn-glycero-3-phosphoglycerol (n-C18:0) + H+ + Octadecanoate (n-C18:0) in the periplasm. Phospholipase A1 (phosphatidylglycerol, n-C18:0) (periplasm), no gene assigned.
- 2 Phosphatidylglycerol (dioctadec-11-enoyl, n-C18:1) <=> Cardiolipin (tetraoctadec-11-enoyl, n-C18:1) + Glycerol in the periplasm. Cardiolipin synthase (periplasmic, n-C18:1), encoded by WP_093331792.1 or WP_093333808.1.
- Cardiolipin (tetraoctadec-11-enoyl, n-C18:1) + H2O => H+ + 1,2-dioctadec-11-enoyl-sn-glycerol 3-phosphate + Phosphatidylglycerol (dioctadec-11-enoyl, n-C18:1) in the periplasm. Cardiolipin hydrolase (periplasm, n-C18:1), no gene assigned.
- H2O + 1,2-dioctadec-11-enoyl-sn-glycerol 3-phosphate => 1-octadec-11-enoyl-sn-glycerol 3-phosphate + H+ + Octadecenoate (n-C18:1) in the periplasm. Phospholipase A2 (phosphatidate, n-C18:1) (periplasm), no gene assigned.
- 1-octadec-11-enoyl-sn-glycerol 3-phosphate + H2O => Glycerol 3-phosphate + H+ + Octadecenoate (n-C18:1) in the periplasm. Lysophospholipase L1 (2-acylglycerophosphotidate, n-C18:1) (periplasm), encoded by WP_093331972.1 or WP_093333826.1.
- H2O + Phosphatidylglycerol (dioctadec-11-enoyl, n-C18:1) => 2-Acyl-sn-glycero-3-phosphoglycerol (n-C18:1) + H+ + Octadecenoate (n-C18:1) in the periplasm. Phospholipase A1 (phosphatidylglycerol, n-C18:1) (periplasm), no gene assigned.
- H2O + Phosphatidylglycerophosphate (ditetradecanoyl, n-C14:0) => Phosphatidylglycerol (ditetradecanoyl, n-C14:0) + Phosphate in the periplasm. Phosphatidylglycerol phosphate phosphatase (periplasm, n-C14:0), no gene assigned.
- H2O + Phosphatidylglycerophosphate (ditetradec-7-enoyl, n-C14:1) => Phosphatidylglycerol (ditetradec-7-enoyl, n-C14:1) + Phosphate in the periplasm. Phosphatidylglycerol phosphate phosphatase (periplasm, n-C14:1), no gene assigned.
- H2O + Phosphatidylglycerophosphate (dihexadecanoyl, n-C16:0) => Phosphatidylglycerol (dihexadecanoyl, n-C16:0) + Phosphate in the periplasm. Phosphatidylglycerol phosphate phosphatase (periplasm, n-C16:0) (EC 3.1.3.27), no gene assigned.
- H2O + Phosphatidylglycerophosphate (dihexadec-9-enoyl, n-C16:1) => Phosphatidylglycerol (dihexadec-9-enoyl, n-C16:1) + Phosphate in the periplasm. Phosphatidylglycerol phosphate phosphatase (periplasm, n-C16:1) (EC 3.1.3.27), no gene assigned.
- H2O + Phosphatidylglycerophosphate (dioctadecanoyl, n-C18:0) => Phosphatidylglycerol (dioctadecanoyl, n-C18:0) + Phosphate in the periplasm. Phosphatidylglycerol phosphate phosphatase (periplasm, n-C18:0) (EC 3.1.3.27), no gene assigned.
- H2O + Phosphatidylglycerophosphate (dioctadec-11-enoyl, n-C18:1) => Phosphatidylglycerol (dioctadec-11-enoyl, n-C18:1) + Phosphate in the periplasm. Phosphatidylglycerol phosphate phosphatase (periplasm, n-C18:1) (EC 3.1.3.27), no gene assigned.
- H2O + Phosphatidylethanolamine (didodecanoyl, n-C12:0) => 2-Acyl-sn-glycero-3-phosphoethanolamine (n-C12:0) + Dodecanoate (n-C12:0) + H+ in the periplasm. Phospholipase A1 (phosphatidylethanolamine, n-C12:0) (periplasm), no gene assigned.
- H2O + Phosphatidylethanolamine (ditetradecanoyl, n-C14:0) => 2-Acyl-sn-glycero-3-phosphoethanolamine (n-C14:0) + H+ + Tetradecanoate (n-C14:0) in the periplasm. Phospholipase A1 (phosphatidylethanolamine, n-C14:0) (periplasm), no gene assigned.
- H2O + Phosphatidylethanolamine (ditetradec-7-enoyl, n-C14:1) => 2-Acyl-sn-glycero-3-phosphoethanolamine (n-C14:1) + H+ + Tetradecenoate (n-C14:1) in the periplasm. Phospholipase A1 (phosphatidylethanolamine, n-C14:1) (periplasm), no gene assigned.
- H2O + Phosphatidylethanolamine (dihexadecanoyl, n-C16:0) => 2-Acyl-sn-glycero-3-phosphoethanolamine (n-C16:0) + H+ + Hexadecanoate (n-C16:0) in the periplasm. Phospholipase A1 (phosphatidylethanolamine, n-C16:0) (periplasm) (EC 3.1.1.32), no gene assigned.
- H2O + Phosphatidylethanolamine (dihexadec-9enoyl, n-C16:1) => 2-Acyl-sn-glycero-3-phosphoethanolamine (n-C16:1) + H+ + Hexadecenoate (n-C16:1) in the periplasm. Phospholipase A1 (phosphatidylethanolamine, n-C16:1) (periplasm), no gene assigned.
- H2O + Phosphatidylethanolamine (dioctadecanoyl, n-C18:0) => 2-Acyl-sn-glycero-3-phosphoethanolamine (n-C18:0) + H+ + Octadecanoate (n-C18:0) in the periplasm. Phospholipase A1 (phosphatidylethanolamine, n-C18:0) (periplasm) (EC 3.1.1.32), no gene assigned.
- H2O + Phosphatidylethanolamine (dioctadec-11-enoyl, n-C18:1) => 2-Acyl-sn-glycero-3-phosphoethanolamine (n-C18:1) + H+ + Octadecenoate (n-C18:1) in the periplasm. Phospholipase A1 (phosphatidylethanolamine, n-C18:1) (periplasm), no gene assigned.

Subsystem: Glycerophospholipid metabolism